Protein biosynthesis > ribosome biogenesis > small ribosomal subunit (SSU) > SSU processome > pre-40S ribosomal subunit nuclear export > export factor (Dim2)
Solanum tuberosum, MapMan bin assignment (PLAZA 5.0)

Identifier: 17.1.3.2.2.2
Parent bin: Protein biosynthesis > ribosome biogenesis > small ribosomal subunit (SSU) > SSU processome > pre-40S ribosomal subunit nuclear export

Genes assigned to this bin (1):
- LOC102579439 (RNA-binding protein pno1)
